Exchange and demand reactions in Diplocloster agilis
Subsystem of 2850323.3 (emmamglass/ProbioticsAndWomensHealth), a genome-scale metabolic model of Diplocloster agilis. It holds 48 reactions.

Boundary reactions, extracellular, both ways: L-Tryptophan; Mn2+; Thiamin; Phosphate; Citrulline; Pyridoxol; L-Tyrosine; PAN; L-Phenylalanine; L-Leucine; Na+; L-Valine; Folate; Citrate; Choline; K+; Adenosine; Cl-; Ca2+; Nicotinamide; Isocitrate; Riboflavin; BIOT; L-Proline; Fe2+; Sulfate; Mg; L-Histidine; Co2+; L-Methionine; Deoxycytidine; H2O; H+; D-glucose-6-phosphate; L-Alanine; L-Arginine; L-Asparagine; L-Aspartate; L-Cysteine; L-Glutamine; L-Glutamate; Glycine; L-Isoleucine; L-Lysine; L-Serine; L-Threonine; D-Glucose.

Boundary reactions, cytosol, leaves the system: Biomass.